Nucleotides and nucleic acids in Mangrovimonas yunxiaonensis LY01
Subsystem of EMBL GEMs Mangrovimonas yunxiaonensis LY01, a genome-scale metabolic model of Mangrovimonas yunxiaonensis LY01. It holds 4 reactions and 4 genes.
The model file names no subsystems; reactions are grouped by the subsystem or pathway that their identifiers have in BiGG, VMH, KEGG or MetaCyc, so a group may be only a fragment of its pathway.

- H2O + 3'-GMP => Guanosine + Phosphate in the cytosol. 3  nucleotidase  guanosine 3  phosphate (EC 3.1.3.6), encoded by WP_036117795.1.
- ATP + Deoxycytidine => ADP + DCMP + H+ in the cytosol. Deoxycytidine kinase (EC 2.7.1.145, 2.7.1.213, 2.7.1.74), encoded by WP_036118941.1.
- ATP + Deoxyinosine => ADP + DIMP in the cytosol. Deoxyinosine kinase, encoded by WP_036118971.1.
- ATP + 2-(Formamido)-N1-(5-phospho-D-ribosyl)acetamidine => ADP + 5-amino-1-(5-phospho-D-ribosyl)imidazole + H+ + Phosphate in the cytosol. Phosphoribosylaminoimidazole synthetase (EC 6.3.3.1), encoded by WP_036122057.1.